Enterobacter ludwigii XW

Carbohydrate-active enzymes of this genome, by CAZy family (locus or protein name [GenBank protein]).
Taxonomy ID: 299767
Lineage: cellular organisms; Bacteria; Pseudomonadati; Pseudomonadota; Gammaproteobacteria; Enterobacterales; Enterobacteriaceae; Enterobacter; Enterobacter cloacae complex
Glycoside Hydrolases (GH) in 53 proteins; GlycosylTransferases (GT) in 33 proteins; Polysaccharide Lyases (PL) in 1 proteins; Carbohydrate Esterases (CE) in 5 proteins; Carbohydrate-Binding Modules (CBM) in 10 proteins

GH1 (5): ACP3PD_15665 [XSB52480.1]; ACP3PD_22390 [XSB53540.1]; ACP3PD_14450 [XSB52293.1]; ACP3PD_05525 [XSB54635.1]; ACP3PD_17415 [XSB52753.1]
GH3 (2): ACP3PD_14410 (BglX) [XSB52288.1]; ACP3PD_08390 [XSB55080.1]
GH4 (2): ACP3PD_15880 [XSB55757.1]; ACP3PD_22230 [XSB53512.1]
GH5 (1): ACP3PD_00940 [XSB53902.1]
GH5+CBM35 (1): ACP3PD_17575 [XSB52774.1]
GH13 (4): ACP3PD_00645 (TreC) [XSB53858.1]; ACP3PD_22925 [XSB53621.1]; ACP3PD_10330 (TreY) [XSB55368.1]; ACP3PD_11075 [XSB55479.1]
GH18 (1): ACP3PD_08000 [XSB55026.1]
GH18+CBM5+CBM5 (1): ACP3PD_05925 [XSB54693.1]
GH19 (2): ACP3PD_07480 [XSB54941.1]; ACP3PD_06475 [XSB54774.1]
GH19+CBM73 (1): ACP3PD_05935 [XSB54694.1]
GH20 (1): ACP3PD_00665 [XSB53860.1]
GH23 (3): ACP3PD_01440 (SltY) [XSB53977.1]; ACP3PD_12260 (EmtA) [XSB51974.1]; ACP3PD_18120 (MltC) [XSB55771.1]
GH23+CBM50+CBM50 (1): ACP3PD_02445 (MltD) [XSB54132.1]
GH24 (3): ACP3PD_20855 (fragment) [XSB53306.1]; ACP3PD_07925 [XSB55012.1]; ACP3PD_18710 [XSB52959.1]
GH26 (2): ACP3PD_07660 (fragment) [XSB54967.1]; ACP3PD_07655 (fragment) [XSB54966.1]
GH31 (3): ACP3PD_22535 (YicI) [XSB53559.1]; ACP3PD_21800 [XSB53448.1]; ACP3PD_05555 [XSB54640.1]
GH32 (2): ACP3PD_00905 [XSB53898.1]; ACP3PD_10460 [XSB55385.1]
GH37 (1): ACP3PD_12240 [XSB51970.1]
GH38 (1): ACP3PD_00625 [XSB53854.1]
GH43 (1): ACP3PD_01980 [XSB54063.1]
GH43+CBM91 (1): ACP3PD_00740 [XSB53872.1]
GH53 (1): ACP3PD_06685 [XSB54811.1]
GH65 (1): ACP3PD_11040 [XSB55475.1]
GH73 (2): ACP3PD_22930 [XSB53622.1]; ACP3PD_07090 (FlgJ) [XSB54876.1]
GH88 (1): ACP3PD_18355 [XSB52907.1]
GH103 (1): ACP3PD_16825 (MltB) [XSB52667.1]
GH105 (1): ACP3PD_12705 [XSB52038.1]
GH154 (1): ACP3PD_18365 [XSB52908.1]
GH186 (1): ACP3PD_06935 (MdoG) [XSB54848.1]
GHnc (2): ACP3PD_13470 [XSB52145.1]; ACP3PD_22260 [XSB53518.1]
GT1 (1): ACP3PD_11735 [XSB55712.1]
GT2 (11): ACP3PD_13970 [XSB52218.1]; ACP3PD_22655 [XSB53578.1]; ACP3PD_20735 (ArnC) [XSB55788.1]; ACP3PD_22685 [XSB53583.1]; ACP3PD_11745 [XSB55595.1]; ACP3PD_13990 [XSB52222.1]; ACP3PD_14110 (WcaA) [XSB52244.1]; ACP3PD_20930 (BcsA) [XSB53318.1]; ACP3PD_14090 (WcaE) [XSB52240.1]; ACP3PD_20660 [XSB53278.1]; ACP3PD_22645 [XSB53576.1]
GT4 (5): ACP3PD_22725 [XSB53590.1]; ACP3PD_22665 [XSB53579.1]; ACP3PD_14065 (WcaI) [XSB52236.1]; ACP3PD_13985 [XSB52221.1]; ACP3PD_14035 (WcaL) [XSB52231.1]
GT9 (3): ACP3PD_22695 (RfaC) [XSB53584.1]; ACP3PD_22700 (RfaF) [XSB53585.1]; ACP3PD_22670 (RfaQ) [XSB53580.1]
GT17 (1): ACP3PD_12535 [XSB55721.1]
GT19 (1): ACP3PD_02295 (LpxB) [XSB54112.1]
GT26 (1): ACP3PD_21250 (WecG) [XSB53364.1]
GT28 (1): ACP3PD_01880 (MurG) [XSB54047.1]
GT30 (1): ACP3PD_22650 (WaaA) [XSB53577.1]
GT41 (1): ACP3PD_13100 [XSB52089.1]
GT51 (2): ACP3PD_20255 (MrcA) [XSB53217.1]; ACP3PD_19385 (MtgA) [XSB53073.1]
GT83 (1): ACP3PD_20720 (ArnT) [XSB53288.1]
GT119 (2): ACP3PD_01875 (FtsW) [XSB54046.1]; ACP3PD_04720 (MrdB) [XSB54512.1]
GT121 (1): ACP3PD_22680 [XSB53582.1]
GTnc (1): ACP3PD_14100 (WcaC) [XSB52242.1]
PL22 (1): ACP3PD_17490 [XSB52764.1]
CE4+GH153 (1): ACP3PD_18205 (PgaB) [XSB52882.1]
CE8 (1): ACP3PD_05240 [XSB54587.1]
CE9 (2): ACP3PD_04870 (NagA) [XSB54533.1]; ACP3PD_19040 (NagA) [XSB53014.1]
CE11 (1): ACP3PD_01910 (LpxC) [XSB54053.1]
CBM48+GH13 (2): ACP3PD_10325 (GlgX) [XSB55367.1]; ACP3PD_20405 (GlgB) [XSB53239.1]
CBM50 (3): ACP3PD_17730 (ActS) [XSB52801.1]; ACP3PD_04020 (LysM) [XSB54391.1]; ACP3PD_17040 (NlpD) [XSB52697.1]